MapMan bin: Lipid metabolism > glycerolipid biosynthesis > phosphatidylglycerol > phosphatidylglycerophosphate synthase (PGPS)
Species: Aegilops tauschii
Database: MapMan bin assignment (PLAZA 5.0)
Identifier: 5.2.7.2
Parent bin: Lipid metabolism > glycerolipid biosynthesis > phosphatidylglycerol

Genes assigned to this bin (1):
- AET4Gv20515300
